Citrate cycle (TCA cycle) in Oryzias latipes
Subsystem of Path2Models BMID000000140257, a genome-scale metabolic model of Oryzias latipes. It holds 26 reactions and 33 genes.
The model assigns no subsystems; reactions are grouped by the KEGG pathway of their KEGG reaction, so a group may be only a fragment of its pathway. Arrows are two-way because the pipeline did not curate directions.

1. oxalosuccinate carboxy-lyase (2-oxoglutarate-forming) (MNXR5404_i), EC 1.1.1.41, 1.1.1.42, 4.1.1.-
   H(+) + oxalatosuccinate(3-) <-> CO(2) + 2-oxoglutarate  (intracellular)
   Genes: 101160216 or idh2 or LOC101156895 or idh3a or idh3b or idh3g

2. R00621 (MNXR59171_i), EC 1.2.4.2
   2 H(+) + 2-oxoglutarate + Thiamine diphosphate <-> CO(2) + 3-Carboxy-1-hydroxypropyl-ThPP  (intracellular)
   Genes: ogdhb or ogdha

3. R03316 (MNXR59473_i), EC 1.2.4.2
   [Dihydrolipoyllysine-residue succinyltransferase] S-succinyldihydrolipoyllysine + Thiamine diphosphate <-> 3-Carboxy-1-hydroxypropyl-ThPP + Enzyme N6-(lipoyl)lysine  (intracellular)
   Genes: ogdhb or ogdha

4. R03270 (MNXR59470_i), EC 1.2.4.1
   H(+) + [Dihydrolipoyllysine-residue acetyltransferase] S-acetyldihydrolipoyllysine + Thiamine diphosphate <-> 2-Hydroxyethyl-ThPP + Enzyme N6-(lipoyl)lysine  (intracellular)
   Genes: pdhb or pdha1a or LOC101174054

5. pyruvate:thiamin diphosphate acetaldehydetransferase (decarboxylating) (MNXR59103_i), EC 1.2.4.1, 2.2.1.6, 4.1.1.1
   H(+) + H(+) + pyruvate + Thiamine diphosphate <-> CO(2) + 2-Hydroxyethyl-ThPP  (intracellular)
   Genes: pdhb or pdha1a or LOC101174054

6. GTP:oxaloacetate carboxy-lyase (adding GTP;phosphoenolpyruvate-forming) (MNXR55831_i), EC 4.1.1.32
   H(+) + oxaloacetate + GTP <-> CO(2) + GDP(2-) + phosphoenolpyruvate  (intracellular)
   Genes: 101156403 or pck2

7. ITP:oxaloacetate carboxy-lyase (adding ITP; phosphoenolpyruvate-forming) (MNXR57656_i), EC 4.1.1.32, 4.1.1.49
   H(+) + CO(2) + phosphoenolpyruvate + IDP <-> ITP(3-) + oxaloacetate  (intracellular)
   Genes: 101156403 or pck2

8. Succinate:CoA ligase (IDP-forming) (MNXR59181_i), EC 6.2.1.4
   H(+) + phosphate + IDP + succinyl-CoA(5-) <-> CoA + succinate(2-) + ITP(3-)  (intracellular)
   Genes: LOC101158169 or sucla2 or suclg2

9. Succinate:CoA ligase (ADP-forming) (MNXR4958_i), EC 6.2.1.4, 6.2.1.5
   ADP + phosphate + succinyl-CoA(5-) <-> CoA + succinate(2-) + ATP  (intracellular)
   Genes: LOC101158169 or sucla2 or suclg2

10. Succinate:CoA ligase (GDP-forming) (MNXR55927_i), EC 6.2.1.4
   H(+) + CoA + succinate(2-) + GTP <-> GDP(2-) + phosphate + succinyl-CoA(5-)  (intracellular)
   Genes: LOC101158169 or sucla2 or suclg2

11. succinyl-CoA:enzyme N6-(dihydrolipoyl)lysine S-succinyltransferase (MNXR15076_i), EC 2.3.1.61
   dihydrolipoylprotein + succinyl-CoA(5-) <-> CoA + [Dihydrolipoyllysine-residue succinyltransferase] S-succinyldihydrolipoyllysine  (intracellular)
   Genes: dlst or ogdhb or dld or ogdha

12. 2-oxoglutarate:ferredoxin oxidoreductase (decarboxylating) (MNXR3972_i), EC 1.2.7.3
   2 H(+) + CO(2) + 2 reduced ferredoxin + succinyl-CoA(5-) <-> CoA + 2 oxidized ferredoxin + 2-oxoglutarate  (intracellular)
   Genes: ogdhb or dlst or dld or ogdha

13. Isocitrate:NAD+ oxidoreductase (decarboxylating) (MNXR31728_i), EC 1.1.1.286, 1.1.1.41
   NAD(+) + isocitrate(3-) <-> NADH(2-) + CO(2) + 2-oxoglutarate  (intracellular)
   Genes: LOC101156895 or idh3a or idh3b or idh3g or 101160216 or idh2

14. pyruvate:ferredoxin 2-oxidoreductase (CoA-acetylating) (MNXR56605_i), EC 1.2.7.-, 1.2.7.1
   H(+) + CO(2) + reduced ferredoxin + acetyl-CoA(4-) <-> CoA + oxidized ferredoxin + pyruvate  (intracellular)
   Genes: pdhb or dlat or pdha1a or dld or pdhx or LOC101174054

15. Pyruvate:carbon-dioxide ligase (ADP-forming) (MNXR4112_i), EC 6.4.1.1
   pyruvate + ATP + bicarbonate <-> H(+) + oxaloacetate + ADP + phosphate  (intracellular)
   Genes: pcxb

16. acetyl-CoA:oxaloacetate C-acetyltransferase [(pro-S)-carboxymethyl-forming, ADP-phosphorylating] (MNXR389_i), EC 2.3.3.8, 4.1.3.6
   CoA + citrate + ATP <-> acetyl-CoA(4-) + oxaloacetate + ADP + phosphate  (intracellular)
   Genes: aclyb or cs

17. acetyl-CoA:enzyme N6-(dihydrolipoyl)lysine S-acetyltransferase (MNXR15075_i), EC 2.3.1.12
   dihydrolipoylprotein + acetyl-CoA(4-) <-> CoA + [Dihydrolipoyllysine-residue acetyltransferase] S-acetyldihydrolipoyllysine  (intracellular)
   Genes: dlat

18. acetyl-CoA:oxaloacetate C-acetyltransferase (thioester-hydrolysing) (MNXR1298_i), EC 2.3.3.1, 2.3.3.3, 4.1.3.7
   H2O + acetyl-CoA(4-) + oxaloacetate <-> H(+) + CoA + citrate  (intracellular)
   Genes: cs or aclyb

19. citrate hydro-lyase (cis-aconitate-forming) (MNXR443_i), EC 4.2.1.3, 4.2.1.4
   H2O + cis-aconitate(3-) <-> citrate  (intracellular)
   Genes: aco2 or aco1

20. (S)-malate:NAD+ oxidoreductase (MNXR3464_i), EC 1.1.1.299, 1.1.1.37, 1.1.1.38
   H(+) + NADH(2-) + oxaloacetate <-> NAD(+) + (S)-malate  (intracellular)
   Genes: mdh1ab or mdh1 or mdh2

21. (S)-malate hydro-lyase (fumarate-forming) (MNXR2338_i), EC 4.2.1.2
   H2O + fumarate(2-) <-> (S)-malate  (intracellular)
   Genes: fh

22. enzyme N6-(dihydrolipoyl)lysine:NAD+ oxidoreductase (MNXR60456_i), EC 1.8.1.4
   H(+) + NADH(2-) + Enzyme N6-(lipoyl)lysine <-> dihydrolipoylprotein + NAD(+)  (intracellular)
   Genes: dld or ogdhb or dlst or ogdha

23. ATP:oxaloacetate carboxy-lyase (transphosphorylating;phosphoenolpyruvate-forming) (MNXR4383_i), EC 4.1.1.49
   CO(2) + ADP + phosphoenolpyruvate <-> ATP + oxaloacetate  (intracellular)
   Genes: 101156403 or pck2

24. Succinate:ubiquinone oxidoreductase (MNXR35686_i), EC 1.3.5.1
   succinate(2-) + Ubiquinone <-> Ubiquinol + fumarate(2-)  (intracellular)
   Genes: sdhc or sdhdb or sdha or sdhb

25. Isocitrate:NADP+ oxidoreductase (MNXR35657_i), EC 1.1.1.42
   H(+) + oxalatosuccinate(3-) + NADPH <-> NADP(+) + isocitrate(3-)  (intracellular)
   Genes: 101160216 or idh2 or LOC101156895 or idh3a or idh3b or idh3g

26. isocitrate hydro-lyase (cis-aconitate-forming) (MNXR30609_i), EC 4.2.1.3
   H2O + cis-aconitate(3-) <-> isocitrate(3-)  (intracellular)
   Genes: aco2 or aco1